Glycine biosynthesis in Aurantibacter aestuarii

Class: Amino-acid biosynthesis. Proteins placed by automatic annotation (unreviewed entries).

Sub-pathway: glycine from L-serine
Step 1 of 1: glycine hydroxymethyltransferase (EC 2.1.2.1). Genes: glyA (C7H52_07435, A0A2T1N8E1)
  (6R)-5,10-methylene-5,6,7,8-tetrahydrofolate + glycine + H2O = (6S)-5,6,7,8-tetrahydrofolate + L-serine [RHEA:15481]
